Organism: Sula dactylatra. Proteins placed by automatic annotation (unreviewed entries).

Sub-pathway: GDP-L-fucose from GDP-alpha-D-mannose
Step 2 of 2: GDP-L-fucose synthase (EC 1.1.1.271). Genes: Tsta3 (SULDAC_R02892, A0A850ZZ03)
  GDP-beta-L-fucose + NADP(+) = GDP-4-dehydro-alpha-D-rhamnose + NADPH + H(+) [RHEA:18885]

Pathway: GDP-L-fucose biosynthesis via de novo pathway (nucleotide-sugar biosynthesis) in Sula dactylatra.
